Glycolysis in Mycolicibacterium insubricum

Class: Carbohydrate degradation. Proteins placed by automatic annotation (unreviewed entries).

Sub-pathway: D-glyceraldehyde 3-phosphate and glycerone phosphate from D-glucose
Step 2 of 4: glucose-6-phosphate isomerase (EC 5.3.1.9). Genes: pgi (BST26_11975, A0A1X0DC76)
  alpha-D-glucose 6-phosphate = beta-D-fructose 6-phosphate [RHEA:11816]
Step 3 of 4: 6-phosphofructokinase (EC 2.7.1.11). Genes: BST26_11040 (A0A1X0DDA5)
  beta-D-fructose 6-phosphate + ATP = beta-D-fructose 1,6-bisphosphate + ADP + H(+) [RHEA:16109]
Step 4 of 4: fructose-bisphosphate aldolase (EC 4.1.2.13). Genes: BST26_07130 (A0A1X0DHF6)
  beta-D-fructose 1,6-bisphosphate = D-glyceraldehyde 3-phosphate + dihydroxyacetone phosphate [RHEA:14729]

Sub-pathway: D-glyceraldehyde 3-phosphate from glycerone phosphate
Step 1 of 1: triose-phosphate isomerase (EC 5.3.1.1). Genes: tpiA (BST26_09405, A0A1X0DFY5)
  D-glyceraldehyde 3-phosphate = dihydroxyacetone phosphate [RHEA:18585]

Sub-pathway: pyruvate from D-glyceraldehyde 3-phosphate
Step 2 of 5: phosphoglycerate kinase (EC 2.7.2.3). Genes: BST26_19205 (A0A1X0CYM6), BST26_09410 (A0A1X0DFC4)
  (2R)-3-phosphoglycerate + ATP = (2R)-3-phospho-glyceroyl phosphate + ADP [RHEA:14801]
Step 3 of 5: phosphoglycerate mutase (2,3-diphosphoglycerate-dependent) (EC 5.4.2.11); phosphoglycerate mutase (2,3-diphosphoglycerate-independent) (EC 5.4.2.12). Genes: gpmA (BST26_13145, A0A1X0DB73)
  (2R)-2-phosphoglycerate = (2R)-3-phosphoglycerate [RHEA:15901]
Step 4 of 5: phosphopyruvate hydratase (EC 4.2.1.11). Genes: eno (BST26_03370, A0A1X0DL22)
  (2R)-2-phosphoglycerate = phosphoenolpyruvate + H2O [RHEA:10164]
Step 5 of 5: pyruvate kinase (EC 2.7.1.40). Genes: BST26_08020 (A0A1X0DGI4)
  pyruvate + ATP = phosphoenolpyruvate + ADP + H(+) [RHEA:18157]
